A KEGG organism pathway
Organism: Xanthomonas campestris pv. campestris ATCC 33913 (Prokaryotes > Bacteria > other Gammaproteobacteria > Xanthomonas)
The steps and any description are KEGG's general ones. This genome's genes are matched to them by orthology.

Reaction sequence 1 (genes listed for only part of it):
1) D-Erythrose 4-phosphate <=> 4-Phospho-D-erythronate. Reaction R01825. No gene is listed for this step.
2) 4-Phospho-D-erythronate <=> 2-Oxo-3-hydroxy-4-phosphobutanoate. Reaction R04210. No gene is listed for this step.
3) 2-Oxo-3-hydroxy-4-phosphobutanoate <=> O-Phospho-4-hydroxy-L-threonine. O-Phospho-4-hydroxy-L-threonine + 2-Oxoglutarate <=> 2-Oxo-3-hydroxy-4-phosphobutanoate + L-Glutamate (R05085, EC 2.6.1.52). Catalysed by phosphoserine aminotransferase: serC (XCC1589).
4) O-Phospho-4-hydroxy-L-threonine => 2-Amino-3-oxo-4-phosphonooxybutyrate. O-Phospho-4-hydroxy-L-threonine + NAD+ <=> 2-Amino-3-oxo-4-phosphonooxybutyrate + NADH + H+ (R05681, EC 1.1.1.262). Catalysed by 4-hydroxythreonine-4-phosphate dehydrogenase: pdxA (XCC0792).
5) 2-Amino-3-oxo-4-phosphonooxybutyrate => 3-Amino-2-oxopropyl phosphate. 2-Amino-3-oxo-4-phosphonooxybutyrate <=> 3-Amino-2-oxopropyl phosphate + CO2 (R07406, EC 1.1.1.262). Catalysed by 4-hydroxythreonine-4-phosphate dehydrogenase: pdxA.
6) 3-Amino-2-oxopropyl phosphate => Pyridoxine phosphate. 3-Amino-2-oxopropyl phosphate + 1-Deoxy-D-xylulose 5-phosphate <=> Pyridoxine phosphate + Orthophosphate + 2 H2O (R05838, EC 2.6.99.2). Catalysed by pyridoxine 5-phosphate synthase: pdxJ (XCC0012).
7) Pyridoxine phosphate => Pyridoxal phosphate. Pyridoxine phosphate + Oxygen <=> Hydrogen peroxide + Pyridoxal phosphate (R00278, EC 1.4.3.5). Catalysed by pyridoxamine 5'-phosphate oxidase: pdxH (XCC2840).

Further reactions:
- O-Phospho-4-hydroxy-L-threonine => 4-Hydroxy-L-threonine. O-Phospho-4-hydroxy-L-threonine + H2O <=> 4-Hydroxy-L-threonine + Orthophosphate (R05086, EC 4.2.3.1). Catalysed by threonine synthase: thrC (XCC1803).
- Pyridoxal => Pyridoxal phosphate. ATP + Pyridoxal <=> ADP + Pyridoxal phosphate (R00174, EC 2.7.1.35). Catalysed by pyridoxine kinase: pdxY (XCC1476).
- Pyridoxine <=> Pyridoxal. Pyridoxine + Oxygen <=> Pyridoxal + Hydrogen peroxide (R01711, EC 1.4.3.5). Catalysed by pyridoxamine 5'-phosphate oxidase: pdxH.
- Pyridoxine => Pyridoxine phosphate. ATP + Pyridoxine <=> ADP + Pyridoxine phosphate (R01909, EC 2.7.1.35). Catalysed by pyridoxine kinase: pdxY.
- Pyridoxamine phosphate => Pyridoxal phosphate. Pyridoxamine phosphate + H2O + Oxygen <=> Pyridoxal phosphate + Ammonia + Hydrogen peroxide (R00277, EC 1.4.3.5). Catalysed by pyridoxamine 5'-phosphate oxidase: pdxH.
- Pyridoxamine <=> Pyridoxal. Pyridoxamine + H2O + Oxygen <=> Pyridoxal + Ammonia + Hydrogen peroxide (R01710, EC 1.4.3.5). Catalysed by pyridoxamine 5'-phosphate oxidase: pdxH.
- Pyridoxamine => Pyridoxamine phosphate. ATP + Pyridoxamine <=> ADP + Pyridoxamine phosphate (R02493, EC 2.7.1.35). Catalysed by pyridoxine kinase: pdxY.

Compounds on the reference map, across all species:
Pyridoxal phosphate; L-Glutamine; D-Ribose 5-phosphate; D-Glyceraldehyde 3-phosphate; Succinate semialdehyde; Pyridoxal; Glycolaldehyde; D-Erythrose 4-phosphate; Pyridoxine; Pyridoxamine; Pyridoxine phosphate; Pyridoxamine phosphate; 4-Pyridoxate; 4-Pyridoxolactone; 2-(Acetamidomethylene)succinate; 3-Hydroxy-2-methylpyridine-5-carboxylate; 4-Phospho-D-erythronate; 2-(Hydroxymethyl)-4-oxobutanoate; 3-Hydroxy-2-methylpyridine-4,5-dicarboxylate; 2-(Hydroxymethyl)-3-(acetamidomethylene)succinate; 3-Hydroxy-4-hydroxymethyl-2-methylpyridine-5-carboxylate; 2-Methyl-3-hydroxy-5-formylpyridine-4-carboxylate; Isopyridoxal; 5-Pyridoxolactone; 2-Oxo-3-hydroxy-4-phosphobutanoate; O-Phospho-4-hydroxy-L-threonine; 4-Hydroxy-L-threonine; 2-Amino-3-oxo-4-phosphonooxybutyrate; 3-Amino-2-oxopropyl phosphate

The pathway described above: Vitamin B6 metabolism - Xanthomonas campestris pv. campestris ATCC 33913
KEGG pathway xcc00750
Class: Metabolism > Metabolism of cofactors and vitamins

Related pathways:
- Glycolysis / Gluconeogenesis; Pentose phosphate pathway; Glyoxylate and dicarboxylate metabolism; Butanoate metabolism; Thiamine metabolism
